# Vesicle trafficking > ER export trafficking > Coat protein II (COPII) coatomer machinery > coat protein recruiting > small GTPase (Sar1)

Organism: Miscanthus sinensis
Source: MapMan bin assignment (PLAZA 5.0)

Genes assigned to this bin (7):
Misin06G137900, MisinT472800, Misin14G125700, Misin06G089600, Misin05G114500, Misin15G136600, Misin09G104400

Identifier: 22.1.1.2.1
Parent bin: Vesicle trafficking > ER export trafficking > Coat protein II (COPII) coatomer machinery > coat protein recruiting
